Cytoskeleton in muscle cells - Phaethon lepturus (White-tailed tropicbird)
KEGG pathway plet04820
Organism: Phaethon lepturus (White-tailed tropicbird) (Eukaryotes > Animals > Birds > other Neoaves)
The steps and any description are KEGG's general ones. This genome's genes are matched to them by orthology.
Class: Cellular Processes > Cell motility

Genes:
- COL1A2 (104617269): collagen alpha-2(I) chain [K06236]
- COL3A1 (104628566): collagen alpha-1(III) chain [K19720]
- COL5A1 (104616756): collagen alpha-1(V) chain [K19721]
- 104616807: collagen alpha-1(XXIV) chain-like [K19721]
- COL11A1 (104617126): collagen alpha-1(XI) chain [K19721]
- 104618717: collagen alpha-2(V) chain [K19721]
- 104620515: collagen alpha-3(IX) chain-like [K08131]
- DCN (104621044): decorin [K04660]
- 104619454: versican core protein-like [K06793]
- COL6A2 (104614099): collagen alpha-2(VI) chain [K06238]
- COL6A1 (104619037): LOW QUALITY PROTEIN: collagen alpha-1(VI) chain [K06238]
- COL6A3 (104622727): collagen alpha-3(VI) chain [K06238]
- THBS1 (104621532): thrombospondin-1 [K16857]
- 104620247: thrombospondin-4 [K04659]
- COMP (104617163): cartilage oligomeric matrix protein [K04659]
- THBS3 (104622997): thrombospondin-3 [K04659]
- THBS2 (104614715): thrombospondin-2 [K04659]
- FBN1 (104620152): fibrillin-1 [K06825]
- FBN2 (104623965): fibrillin-2 [K23342]
- 104618174: fibrillin-2-like [K23342]
- 104623891: collagen alpha-3(IV) chain-like [K06237]
- COL4A4 (104626203): collagen alpha-4(IV) chain [K06237]
- COL4A2 (104626245): collagen alpha-2(IV) chain [K06237]
- 104618584: LOW QUALITY PROTEIN: collagen alpha-6(IV) chain-like [K06237]
- COL4A5 (104628181): collagen alpha-5(IV) chain [K06237]
- FBLN7 (104624373): fibulin-7 isoform X1 [K17307]
- 104621494: LOW QUALITY PROTEIN: fibulin-2-like [K17307]
- NID1 (104613714): nidogen-1 [K06826]
- FN1 (104626353): fibronectin [K05717]
- SDC1 (104615425): syndecan-1 [K06257]
- SDC2 (104617147): syndecan-2 [K16336]
- SDC3 (104619956): syndecan-3 [K16337]
- SDC4 (104615504): syndecan-4 [K16338]
- AGRN (104622434): agrin [K06254]
- 104619063: desmocollin-2-like [K07601]
- 104614260: LOW QUALITY PROTEIN: desmoglein-2-like [K07597]
- PKP2 (104623677): plakophilin-2 [K12642]
- DSP (104617691): desmoplakin [K10381]
- VIM (104622917): vimentin [K07606]
- LAMA1 (104621486): laminin subunit alpha-1 [K05637]
- ITGA1 (104617854): integrin alpha-1 [K06480]
- ITGA2 (104626386): integrin alpha-2 [K06481]
- ITGA4 (104627276): integrin alpha-4 [K06483]
- ITGA6 (104626097): integrin alpha-6 [K06485]
- ITGA8 (104617523): integrin alpha-8 [K06584]
- ITGAV (104626445): integrin alpha-V [K06487]
- ITGB1 (104619310): integrin beta-1 [K05719]
- ITGB3 (104618914): integrin beta-3 [K06493]
- ITGB4 (104625132): integrin beta-4 [K06525]
- ITGB6 (104614610): integrin beta-6 [K06589]
- ITGB8 (104617823): integrin beta-8 [K06591]
- 104618401: talin-2 [K06271]
- VCL (104620472): vinculin [K05700]
- 104614887: alpha-actinin-2 isoform X1 [K21073]
- 104624976: actin, cytoplasmic 1-like [K05692]
- 104628652: actin, cytoplasmic 1 isoform X1 [K05692]
- ACTG1 (104619596): actin, cytoplasmic 2 isoform X1 [K05692]
- DAG1 (104613611): dystroglycan [K06265]
- SGCE (104627785): epsilon-sarcoglycan [K27061]
- SGCB (104615516): beta-sarcoglycan [K12566]
- SGCD (104626070): delta-sarcoglycan [K12563]
- SSPN (104628853): LOW QUALITY PROTEIN: sarcospan [K22194]
- SNTB1 (104623336): beta-1-syntrophin [K24064]
- DTNA (104619157): dystrobrevin alpha [K26998]
- 104616512: dystrobrevin alpha-like [K26998]
- 104617469: sodium/potassium-transporting ATPase subunit alpha-1 [K01539; EC 7.2.2.13]
- ATP1B4 (104620055): protein ATP1B4 [K01540]
- ATP1B3 (104626800): sodium/potassium-transporting ATPase subunit beta-3 [K01540]
- ATP1B1 (104624669): sodium/potassium-transporting ATPase subunit beta-1 [K01540]
- ANK3 (104628401): ankyrin-3 [K09259]
- SPTAN1 (104627027): spectrin alpha chain, non-erythrocytic 1 isoform X1 [K06114]
- SPTBN1 (104626372): spectrin beta chain, non-erythrocytic 1 [K06115]
- SPTBN5 (104621274): spectrin beta chain, non-erythrocytic 5 [K06115]
- CSRP1 (104625156): cysteine and glycine-rich protein 1 isoform X1 [K09377]
- CSRP2 (104617368): cysteine and glycine-rich protein 2 isoform X1 [K09377]
- CSRP3 (104628067): cysteine and glycine-rich protein 3 [K09377]
- 104620164: myosin-13 [K24220]
- 104616310: myosin-3-like [K24220]
- 104618289: myosin heavy chain, cardiac muscle isoform [K24220]
- 104622932: myosin heavy chain, skeletal muscle, adult [K24220]
- MYH10 (104624281): myosin-10 isoform X1 [K10352]
- MYH9 (104622763): myosin-9 [K10352]
- MYH11 (104619496): LOW QUALITY PROTEIN: myosin-11 [K10352]
- MYL1 (104617447): myosin light chain 1/3, skeletal muscle isoform isoform X1 [K05738]
- MYL3 (104623825): myosin light chain 3 [K12749]
- 104615614: myosin light chain, embryonic [K12750]
- 104626221: myosin regulatory light chain 2A, cardiac muscle isoform [K10351]
- 104617679: LOW QUALITY PROTEIN: myosin regulatory light chain 2, atrial isoform-like [K12754]
- MYL9 (104617296): myosin regulatory light polypeptide 9 isoform X1 [K12755]
- MYBPC1 (104620453): myosin-binding protein C, slow-type [K12557]
- MYBPC3 (104619186): myosin-binding protein C, cardiac-type [K12568]
- MYBPH (104621435): myosin-binding protein H [K24494]
- 104614954: actin, alpha skeletal muscle [K10354]
- 104616853: actin, alpha cardiac muscle 1-like [K12314]
- 104615515: actin, alpha cardiac muscle 1 [K12314]
- TNNC1 (104616844): troponin C, slow skeletal and cardiac muscles isoform X1 [K05865]
- TNNI1 (104622772): LOW QUALITY PROTEIN: troponin I, slow skeletal muscle [K10371]
- TNNI2 (104621320): troponin I, fast skeletal muscle [K12043]
- TNNT3 (104628314): troponin T, fast skeletal muscle [K12046]
- TNNT2 (104626961): LOW QUALITY PROTEIN: troponin T, cardiac muscle [K12045]
- 104615695: tropomyosin alpha-3 chain [K10373]
- 104616446: tropomyosin alpha-3 chain isoform X1 [K09290]
- 104615782: tropomyosin beta chain-like [K09290]
- 104614904: tropomyosin alpha-1 chain-like [K10375]
- TTN (104618131): titin [K12567; EC 2.7.11.1]
- MYOT (104617623): myotilin [K19875]
- SYNPO2 (104624237): synaptopodin-2 [K24066]
- NEBL (104625095): nebulette [K25865]
- MYOZ2 (104621357): myozenin-2 isoform X1 [K26050]
- MYOZ1 (104615501): myozenin-1 isoform X1 [K26050]
- PDLIM3 (104626007): PDZ and LIM domain protein 3 isoform X1 [K23353]
- PDLIM1 (104621664): PDZ and LIM domain protein 1 isoform X1 [K23353]
- 104620210: F-actin-capping protein subunit alpha-2-like [K10364]
- CAPZA1 (104614685): F-actin-capping protein subunit alpha-1 [K10364]
- CAPZA2 (104621414): F-actin-capping protein subunit alpha-2 [K10364]
- CAPZB (104628742): F-actin-capping protein subunit beta [K10365]
- 104614768: xin actin-binding repeat-containing protein 1 [K27381]
- NRAP (104613981): nebulin-related-anchoring protein [K24421]
- MYPN (104626771): myopalladin [K22028]
- PDLIM7 (104627608): PDZ and LIM domain protein 7 [K19867]
- LDB3 (104619373): LIM domain-binding protein 3 [K19867]
- TMOD2 (104621162): tropomodulin-2 isoform X1 [K10370]
- TMOD1 (104627573): tropomodulin-1 [K10370]
- TMOD3 (104619886): tropomodulin-3 [K10370]
- ZYX (104619880): zyxin isoform X1 [K06273]
- FHL1 (104624015): four and a half LIM domains protein 1 isoform X1 [K14365]
- FHL2 (104620192): four and a half LIM domains protein 2 [K14380]
- FHL3 (104623095): four and a half LIM domains protein 3 [K24414]
- LMOD3 (104616824): leiomodin-3 isoform X1 [K22030]
- LMOD2 (104617335): leiomodin-2 [K22030]
- LMOD1 (104616136): leiomodin-1 [K22030]
- 104624224: inverted formin-2-like [K23958]
- DAAM2 (104621083): disheveled-associated activator of morphogenesis 2 [K04512]
- 104617861: disheveled-associated activator of morphogenesis 1 [K04512]
- DIAPH2 (104628325): protein diaphanous homolog 2 [K05741]
- 104621584: LOW QUALITY PROTEIN: formin-2-like [K02184]
- MYOM2 (104626086): myomesin-2 [K24495]
- MYOM3 (104617997): myomesin-3 [K24495]
- MYOM1 (104627750): LOW QUALITY PROTEIN: myomesin-1 [K24495]
- 104624884: alpha-enolase isoform X1 [K01689; EC 4.2.1.11]
- 104614742: gamma-enolase isoform X1 [K01689; EC 4.2.1.11]
- 104616737: ankyrin-2-like [K09255]
- TRIM55 (104619773): tripartite motif-containing protein 55 [K10654]
- AMPD1 (104617218): AMP deaminase 1 isoform X1 [K01490; EC 3.5.4.6]
- AMPD3 (104613771): AMP deaminase 3 [K01490; EC 3.5.4.6]
- 104619452: LOW QUALITY PROTEIN: obscurin-like [K17531; EC 2.7.11.1]
- CAPN3 (104625460): calpain-3 [K08573; EC 3.4.22.54]
- SYNE3 (104622482): LOW QUALITY PROTEIN: nesprin-3 [K21761]
- SYNE1 (104617781): nesprin-1 [K19326]
- 104620984: nesprin-2-like [K19346]
- SUN1 (104617808): SUN domain-containing protein 1 [K19347]
- 104618840: SUN domain-containing protein 2-like [K19347]
- TMEM43 (104623796): transmembrane protein 43 [K27488]
- LBR (104613644): lamin-B receptor [K19532; EC 1.3.1.70]
- LMNA (104619593): lamin [K12641]
- 104620636: lamin-L(III)-like [K07611]
- LMNB2 (104622639): lamin-B2 [K07611]
- 104628584: lamin-B1-like [K07611]
